Phenylacetate degradation in Neoaquamicrobium microcysteis

Class: Aromatic compound metabolism. Proteins placed by automatic annotation (unreviewed entries).

Member: phenylacetate--CoA ligase (EC 6.2.1.30). Genes: paaF (FY036_10965, A0A5D4GYH6)
  2-phenylacetate + ATP + CoA = phenylacetyl-CoA + AMP + diphosphate [RHEA:20956]
